# Butanoate metabolism - Sphingopyxis macrogoltabida 203
KEGG pathway smaz00650
Organism: Sphingopyxis macrogoltabida 203 (Prokaryotes > Bacteria > Alphaproteobacteria > Sphingopyxis)
Genes are placed on KEGG's reference pathway by orthology. The organism may not use every step.
Class: Metabolism > Carbohydrate metabolism

[Ketone body biosynthesis, acetyl-CoA => acetoacetate/3-hydroxybutyrate/acetone (module M00088, partly present)]
(1) Acetyl-CoA <=> Acetoacetyl-CoA. 2 Acetyl-CoA <=> CoA + Acetoacetyl-CoA (R00238, EC 2.3.1.9). Catalysed by acetyl-CoA C-acetyltransferase: LH19_02590, LH19_03085, LH19_08140, LH19_27330, LH19_00485, LH19_01165, LH19_13250, LH19_13255, LH19_02310, LH19_02455, LH19_06805.
(2) Acetoacetyl-CoA + Acetyl-CoA => (S)-3-Hydroxy-3-methylglutaryl-CoA. (S)-3-Hydroxy-3-methylglutaryl-CoA + CoA <=> Acetyl-CoA + H2O + Acetoacetyl-CoA (R01978, EC 2.3.3.10). Catalysed by hydroxymethylglutaryl-CoA synthase: LH19_27325.
(3) (S)-3-Hydroxy-3-methylglutaryl-CoA => Acetoacetate + Acetyl-CoA. (S)-3-Hydroxy-3-methylglutaryl-CoA <=> Acetyl-CoA + Acetoacetate (R01360, EC 4.1.3.4). Catalysed by hydroxymethylglutaryl-CoA lyase: LH19_13300.
(4) Acetoacetate <=> (R)-3-Hydroxybutanoate. (R)-3-Hydroxybutanoate + NAD+ <=> Acetoacetate + NADH + H+ (R01361, EC 1.1.1.30). Catalysed by 3-hydroxybutyrate dehydrogenase: LH19_10250.
(5) From the product of step 3: Acetoacetate => Acetone. Reaction R01366. No gene is listed for this step.

[Further reactions]
- Succinate semialdehyde => Succinate. Succinate semialdehyde + NAD+ + H2O <=> Succinate + NADH + H+ (R00713, EC 1.2.1.16). Catalysed by succinate-semialdehyde dehydrogenase / glutarate-semialdehyde dehydrogenase: LH19_01915.
- Succinate semialdehyde => Succinate. Succinate semialdehyde + NADP+ + H2O <=> Succinate + NADPH + H+ (R00714, EC 1.2.1.16, 1.2.1.79). Catalysed by succinate-semialdehyde dehydrogenase / glutarate-semialdehyde dehydrogenase: LH19_01915.
- Acetoacetate <=> Acetoacetyl-CoA. Succinyl-CoA + Acetoacetate <=> Succinate + Acetoacetyl-CoA (R00410, EC 2.8.3.5). Catalysed by 3-oxoacid CoA-transferase subunit A: LH19_01960; 3-oxoacid CoA-transferase subunit B: LH19_01970.
- Propan-2-ol <=> Acetone. Propan-2-ol + NAD+ <=> Acetone + NADH + H+ (R10703, EC 1.1.1.-). Catalysed by alcohol dehydrogenase: LH19_20565.
- Succinate <=> Fumarate. Quinone + Succinate <=> Hydroquinone + Fumarate (R02164, EC 1.3.5.1). Catalysed by succinate dehydrogenase flavoprotein subunit: LH19_19840; succinate dehydrogenase iron-sulfur subunit: LH19_01335; succinate dehydrogenase cytochrome b subunit: LH19_19850; succinate dehydrogenase membrane anchor subunit: LH19_19845.
- Pyruvate => (S)-2-Acetolactate. (S)-2-Acetolactate + CO2 <=> 2 Pyruvate (R00226, EC 2.2.1.6). Catalysed by acetolactate synthase I/II/III large subunit: LH19_03180, LH19_12585, LH19_00670; acetolactate synthase I/III small subunit: LH19_12590.
- Diacetyl => (S)-Acetoin. Diacetyl + NADH + H+ <=> (S)-Acetoin + NAD+ (R09078, EC 1.1.1.304). Catalysed by meso-butanediol dehydrogenase / (S,S)-butanediol dehydrogenase / diacetyl reductase: LH19_21350, LH19_15610, LH19_15665.
- (S)-Acetoin <=> (S,S)-Butane-2,3-diol. (S,S)-Butane-2,3-diol + NAD+ <=> (S)-Acetoin + NADH + H+ (R03707, EC 1.1.1.76). Catalysed by meso-butanediol dehydrogenase / (S,S)-butanediol dehydrogenase / diacetyl reductase: LH19_21350, LH19_15610, LH19_15665.
- Pyruvate => Acetyl-CoA. 2 Reduced ferredoxin + Acetyl-CoA + CO2 + 2 H+ <=> 2 Oxidized ferredoxin + Pyruvate + CoA (R01196, EC 1.2.7.11). Catalysed by 2-oxoglutarate/2-oxoacid ferredoxin oxidoreductase subunit alpha: LH19_08555; 2-oxoglutarate/2-oxoacid ferredoxin oxidoreductase subunit beta: LH19_08560.
- Butanal => Butanoyl-CoA. Butanal + CoA + NAD+ <=> Butanoyl-CoA + NADH + H+ (R01172, EC 1.2.1.10). Catalysed by acetaldehyde dehydrogenase: LH19_27410, LH19_00770.
- Butanoic acid => Butanoyl-CoA. ATP + Butanoic acid + CoA <=> AMP + Diphosphate + Butanoyl-CoA (R01176, EC 6.2.1.2). Catalysed by medium-chain acyl-CoA synthetase: LH19_18430.
- Crotonoyl-CoA <=> (S)-3-Hydroxybutanoyl-CoA. (S)-3-Hydroxybutanoyl-CoA <=> Crotonoyl-CoA + H2O (R03026, EC 4.2.1.17). Catalysed by enoyl-CoA hydratase: LH19_23225; 3-hydroxyacyl-CoA dehydrogenase / enoyl-CoA hydratase / 3-hydroxybutyryl-CoA epimerase: LH19_27275.
- (S)-3-Hydroxybutanoyl-CoA <=> Acetoacetyl-CoA. (S)-3-Hydroxybutanoyl-CoA + NAD+ <=> Acetoacetyl-CoA + NADH + H+ (R01975, EC 1.1.1.35). Catalysed by 3-hydroxyacyl-CoA dehydrogenase / enoyl-CoA hydratase / 3-hydroxybutyryl-CoA epimerase: LH19_27275; 3-hydroxyacyl-CoA dehydrogenase: LH19_26255, LH19_23205.
- (S)-3-Hydroxybutanoyl-CoA <=> Acetoacetyl-CoA. (S)-3-Hydroxybutanoyl-CoA + NADP+ <=> Acetoacetyl-CoA + NADPH + H+ (R01976, EC 1.1.1.157). Catalysed by 3-hydroxybutyryl-CoA dehydrogenase: LH19_23050.
- (S)-3-Hydroxybutanoyl-CoA <=> (R)-3-Hydroxybutanoyl-CoA (R03276, EC 5.1.2.3). Catalysed by 3-hydroxyacyl-CoA dehydrogenase / enoyl-CoA hydratase / 3-hydroxybutyryl-CoA epimerase: LH19_27275.
- (R)-3-Hydroxybutanoyl-CoA <=> Acetoacetyl-CoA. (R)-3-Hydroxybutanoyl-CoA + NADP+ <=> Acetoacetyl-CoA + NADPH + H+ (R01977, EC 1.1.1.36). Catalysed by acetoacetyl-CoA reductase: LH19_20145.
- (R)-3-Hydroxybutanoyl-CoA <=> Poly-beta-hydroxybutyrate. n (R)-3-Hydroxybutanoyl-CoA <=> Poly-beta-hydroxybutyrate + n CoA (R04254, EC 2.3.1.304). Catalysed by poly[(R)-3-hydroxyalkanoate] polymerase subunit PhaC: LH19_02695.
- Poly-beta-hydroxybutyrate <=> (R)-3-((R)-3-Hydroxybutanoyloxy)butanoate. Poly-beta-hydroxybutyrate + H2O <=> Poly[(R)-3-hydroxybutanoate]x + (R)-3-((R)-3-Hydroxybutanoyloxy)butanoate (R05118, EC 3.1.1.75). Catalysed by poly(3-hydroxybutyrate) depolymerase: LH19_01130.
- Maleic acid <=> Fumarate (R01087, EC 5.2.1.1). Catalysed by maleate isomerase: LH19_12395.
- Vinylacetyl-CoA <=> Crotonoyl-CoA (R03031, EC 5.3.3.3). Catalysed by 4-hydroxybutyryl-CoA dehydratase / vinylacetyl-CoA-Delta-isomerase: LH19_13280.
- 4-Hydroxybutyryl-CoA <=> Crotonoyl-CoA. 4-Hydroxybutyryl-CoA <=> Crotonoyl-CoA + H2O (R10782, EC 4.2.1.120). Catalysed by 4-hydroxybutyryl-CoA dehydratase / vinylacetyl-CoA-Delta-isomerase: LH19_13280.
- meso-2,3-Butanediol <=> (R)-Acetoin. meso-2,3-Butanediol + NAD+ <=> (R)-Acetoin + NADH + H+ (R10505, EC 1.1.1.-). Catalysed by meso-butanediol dehydrogenase / (S,S)-butanediol dehydrogenase / diacetyl reductase: LH19_21350, LH19_15610, LH19_15665.
